One subsystem of Gut microbiome atlas model msp_0142, a genome-scale metabolic model of Blautia sp. CAG:52 & SG-772 & sp. 2789STDY5834917 (metagenomic species pangenome msp_0142): 5 reactions.
The model file names no subsystems; reactions are grouped by the subsystem or pathway that their identifiers have in BiGG, VMH, KEGG or MetaCyc, so a group may be only a fragment of its pathway.

- H2O + Chloroacetic acid ⇌ H+ + Cl- + Glycolate in the cytosol. Chloroacetic acid halidohydrolase (EC 3.8.1.2, 3.8.1.3), no gene assigned.
- H2O + 1,3,4,6-Tetrachloro-1,4-cyclohexadiene ⇌ H+ + Cl- + 2,4,5-Trichloro-2,5-cyclohexadiene-1-ol in the cytosol. 1,3,4,6-Tetrachloro-1,4-cyclohexadiene chlorohydrolase (EC 3.8.1.5), no gene assigned.
- H2O + 2,4,5-Trichloro-2,5-cyclohexadiene-1-ol ⇌ H+ + Cl- + 2,5-Dichloro-2,5-cyclohexadiene-1,4-diol in the cytosol. rxn03671 (EC 3.8.1.5), no gene assigned.
- H2O + beta-BHC ⇌ H+ + Cl- + beta-2,3,4,5,6-Pentachlorocyclohexanol in the cytosol. beta-hexachlorocyclohexane halidohydrolase (EC 3.8.1.5), no gene assigned.
- H2O + beta-2,3,4,5,6-Pentachlorocyclohexanol ⇌ H+ + Cl- + beta-2,3,5,6-Tetrachloro-1,4-cyclohexanediol in the cytosol. beta-2,3,4,5,6-Pentachlorocyclohexanol halidohydrolase (EC 3.8.1.5), no gene assigned.

Subsystem: Chlorocyclohexane and chlorobenzene degradation